Organism: Acuticoccus sediminis. Proteins placed by automatic annotation (unreviewed entries).

Other members. Genes: efp (DLJ53_23965, A0A8B2NSY3)

Pathway: polypeptide chain elongation (protein biosynthesis) in Acuticoccus sediminis.
